Sulfur metabolism in unclassified Bacteroides (metagenomic species pangenome msp_1821)
Subsystem of Gut microbiome atlas model msp_1821, a genome-scale metabolic model of unclassified Bacteroides (metagenomic species pangenome msp_1821). It holds 5 reactions.
The model file names no subsystems; reactions are grouped by the subsystem or pathway that their identifiers have in BiGG, VMH, KEGG or MetaCyc, so a group may be only a fragment of its pathway.

1. 3'-Phospho-5'-adenylyl sulfate 3'(2')-phosphohydrolase, EC 3.1.3.7
   H2O + 3-phosphoadenylylsulfate -> Phosphate + H+ + APS  (cytosol)

2. Sulfur:oxygen oxidoreductase, EC 1.13.11.18
   H2O + O2 + S -> H+ + Sulfite  (cytosol)

3. hydrogen-sulfide:NADP+ oxidoreductase, EC 1.8.1.2, 1.8.2.2
   3 NADPH + 4 H+ + Sulfite -> 3 H2O + 3 NADP + H2S  (cytosol)

4. thiosulfate:cyanide sulfurtranserase, EC 2.8.1.1
   Sulfite + Thiocyanate -> HCN + H2S2O3  (cytosol)

5. adenosine 3',5'-bisphosphate,sulfite:oxidized-thioredoxin oxidoreductase, EC 1.8.4.8
   3-phosphoadenylylsulfate + trdrd -> Adenosine 3-5-bisphosphate + Sulfite + trdox  (cytosol)